Peptidoglycan recycling in Crenobacter caeni

Class: Cell wall biogenesis. Proteins placed by automatic annotation (unreviewed entries).

Member: anhydro-N-acetylmuramic acid kinase (EC 2.7.1.170). Genes: anmK (GZH52_06205, A0A6B2KQY1)
  1,6-anhydro-N-acetyl-beta-muramate + ATP + H2O = N-acetyl-D-muramate 6-phosphate + ADP + H(+) [RHEA:24952]
Member: UDP-N-acetylmuramate L-alanyl-gamma-D-glutamyl-meso-2,6-diaminoheptanedioate ligase (EC 6.3.2.45). Genes: mpl (GZH52_05295, A0A6B2KPY6)
  UDP-N-acetyl-alpha-D-muramate + L-alanyl-gamma-D-glutamyl-meso-2,6-diaminopimelate + ATP = UDP-N-acetyl-alpha-D-muramoyl-L-alanyl-gamma-D-glutamyl-meso-2,6-diaminopimelate + ADP + phosphate + H(+) [RHEA:29563]
Other members. Genes: nagZ (GZH52_14350, A0A6B2KUP0)
